DTDP-L-rhamnose biosynthesis in Actinoalloteichus hoggarensis

Class: Carbohydrate biosynthesis. Proteins placed by automatic annotation (unreviewed entries).

Other members. Genes: rmlD (AHOG_24580, A0A221W9X2)
